AMP biosynthesis via de novo pathway in Cognatiyoonia sediminum

Class: Purine metabolism. Proteins placed by automatic annotation (unreviewed entries).

Sub-pathway: AMP from IMP
Step 1 of 2: adenylosuccinate synthase (EC 6.3.4.4). Genes: purA (SAMN05444003_0093, A0A1M5L496)
  IMP + L-aspartate + GTP = N(6)-(1,2-dicarboxyethyl)-AMP + GDP + phosphate + 2 H(+) [RHEA:15753]
Step 2 of 2: adenylosuccinate lyase (EC 4.3.2.2). Genes: SAMN05444003_0930 (A0A1M5MNL0)
  N(6)-(1,2-dicarboxyethyl)-AMP = fumarate + AMP [RHEA:16853]
  (2S)-2-[5-amino-1-(5-phospho-beta-D-ribosyl)imidazole-4-carboxamido]succinate = 5-amino-1-(5-phospho-beta-D-ribosyl)imidazole-4-carboxamide + fumarate [RHEA:23920]
